A KEGG organism pathway
Organism: Candidatus Mycoplasma haematominutum (Prokaryotes > Bacteria > Mycoplasmatota > Mycoplasma)
The steps and any description are KEGG's general ones. This genome's genes are matched to them by orthology.

Reactions:
- Cys-Gly => Glycine + L-Cysteine. Cys-Gly + H2O <=> L-Cysteine + Glycine (R00899, EC 3.4.11.1). Catalysed by leucyl aminopeptidase: pepA (MHM_05000).
- R-S-Cysteinylglycine => S-Substituted L-cysteine + Glycine. R-S-Cysteinylglycine + H2O <=> S-Substituted L-cysteine + Glycine (R04951, EC 3.4.11.1). Catalysed by leucyl aminopeptidase: pepA.

This pathway is Glutathione metabolism - Candidatus Mycoplasma haematominutum.
KEGG pathway mhb00480
Class: Metabolism > Metabolism of other amino acids
